Organism: Asparagus officinalis
Source: MapMan bin assignment (PLAZA 5.0)

Plastidial phosphoglucose isomerase (1):
evm.TU.AsparagusV1_03.362.V1.1

Plastidial phosphoglucomutase (1):
evm.TU.AsparagusV1_04.2225.V1.1

ADP-glucose pyrophosphorylase (5):
evm.TU.AsparagusV1_01.2715.V1.1, evm.TU.AsparagusV1_01.3605.V1.1, evm.TU.AsparagusV1_07.1036.V1.1, evm.TU.AsparagusV1_03.2760.V1.1, evm.TU.AsparagusV1_07.3722.V1.1

Synthase activities (7):
evm.TU.AsparagusV1_01.1898.V1.1, evm.TU.AsparagusV1_01.3128.V1.1, evm.TU.AsparagusV1_01.3595.V1.1, evm.TU.AsparagusV1_01.823.V1.1, evm.TU.AsparagusV1_03.1686.V1.1, evm.TU.AsparagusV1_06.170.V1.1, evm.TU.AsparagusV1_07.2541.V1.1

Branching enzyme (3):
evm.TU.AsparagusV1_01.2957.V1.1 evm.TU.AsparagusV1_01.1059.V1.1 evm.TU.AsparagusV1_09.10.V1.1

ISA1-ISA2 isoamylase-type debranching complex (2):
evm.TU.AsparagusV1_05.785.V1.1 evm.TU.AsparagusV1_07.867.V1.1

MapMan bin: Carbohydrate metabolism > starch metabolism > biosynthesis
Identifier: 3.2.2
Parent bin: Carbohydrate metabolism > starch metabolism
Child terms with annotated genes: Carbohydrate metabolism > starch metabolism > biosynthesis > plastidial phosphoglucose isomerase (1); Carbohydrate metabolism > starch metabolism > biosynthesis > plastidial phosphoglucomutase (1); Carbohydrate metabolism > starch metabolism > biosynthesis > ADP-glucose pyrophosphorylase (5); Carbohydrate metabolism > starch metabolism > biosynthesis > starch synthase activities (7); Carbohydrate metabolism > starch metabolism > biosynthesis > starch branching enzyme (3); Carbohydrate metabolism > starch metabolism > biosynthesis > ISA1-ISA2 isoamylase-type starch debranching complex (2)
